Riboflavin metabolism in Mycobacterium paraffinicum
Subsystem of 53378.3 (emmamglass/ProbioticsAndWomensHealth), a genome-scale metabolic model of Mycobacterium paraffinicum. It holds 10 reactions and 11 genes.
The model file names no subsystems; reactions are grouped by the subsystem or pathway that their identifiers have in BiGG, VMH, KEGG or MetaCyc, so a group may be only a fragment of its pathway.
Identifiers like myo:OEM_31750 are KEGG genes, often of other species, which seem to stand in for this genome's matching genes.

- 5-Amino-6--5-phosphoribitylaminouracil + NADP <-> NADPH + H+ + 5-Amino-6--5-phosphoribosylaminouracil in the cytosol. 5-Amino-6-(5-Phosphoribitylamino)Uracil:Nadp+ 1'-Oxidoreductase (EC 1.1.1.193), encoded by myo:OEM_31750 or pkc:PKB_0689 or sco:SCO6058.
- H2O + 5-Amino-6--5-phosphoribitylaminouracil -> Phosphate + 4--1-D-Ribitylamino-5-aminouracil in the cytosol. 5-amino-6-(5-phosphoribitylamino)uracil phosphatase (EC 3.1.3.-, 3.1.3.104), encoded by bay:RBAM_011130 or erm:EYR00_04730.
- 4--1-D-Ribitylamino-5-aminouracil + 3-4-dihydroxy-2-butanone4-phosphate -> 2 H2O + Phosphate + H+ + 6-7-Dimethyl-8--1-D-ribityllumazine in the cytosol. 5-amino-6-(D-ribitylamino)uracil butanedionetransferase (EC 2.5.1.78), encoded by mshg:MSG_02094.
- 2 6-7-Dimethyl-8--1-D-ribityllumazine + H+ -> Riboflavin + 4--1-D-Ribitylamino-5-aminouracil in the cytosol. 6,7-Dimethyl-8-(1-D-ribityl)lumazine:6,7-dimethyl-8-(1-D-ribityl) (EC 2.5.1.9), encoded by mfj:MFLOJ_11740.
- ATP + Riboflavin <-> ADP + FMN in the cytosol. ATP:riboflavin 5'-phosphotransferase (EC 2.7.1.26), encoded by sbr:SY1_23010 or mao:MAP4_0914.
- H2O + FMN -> Phosphate + H+ + Riboflavin in the cytosol. Fmn Hydrolase (EC 3.1.3.-, 3.1.3.102, 3.1.3.2), encoded by erm:EYR00_04730.
- ATP + FMN -> PPi + FAD in the cytosol. ATP:FMN adenylyltransferase (EC 2.7.7.2), encoded by mig:Metig_0700 or sbr:SY1_23010 or mao:MAP4_0914.
- D-Ribulose5-phosphate -> 3-4-dihydroxy-2-butanone4-phosphate + Formate + H+ in the cytosol. 3,4-Dihydroxy-2-butanone 4-phosphate synthase (EC 4.1.99.12), encoded by mpa:MAP_1140.
- 3 H2O + GTP -> PPi + Formate + 3 H+ + 2,5-Diamino-6-(5'-phosphoribosylamino)-4-pyrimidineone in the cytosol. GTP 7,8-8,9-dihydrolase (diphosphate-forming) (EC 3.5.4.25), encoded by mpa:MAP_1140.
- 2,5-Diamino-6-(5'-phosphoribosylamino)-4-pyrimidineone + H2O + H+ -> 5-Amino-6--5-phosphoribosylaminouracil + NH3 in the cytosol. 2,5-Diamino-6-hydroxy-4-(5-phosphoribosylamino)-pyrimidine 2-aminohydrolase (EC 3.5.4.26), encoded by myo:OEM_31750 or pkc:PKB_0689.

Genes: myo:OEM_31750, pkc:PKB_0689, sco:SCO6058, mfj:MFLOJ_11740, bay:RBAM_011130, erm:EYR00_04730, mpa:MAP_1140, mig:Metig_0700, sbr:SY1_23010, mao:MAP4_0914, mshg:MSG_02094